Organism: Solanum lycopersicum
Source: MapMan bin assignment (MapMan store resource 539)

Protein (2):
- Solyc02g091000
- LOC101250111 (uncharacterized LOC101250111)

Regulatory protein (3):
- LOC101265885 (protein CELLULOSE SYNTHASE INTERACTIVE 3-like)
- Solyc04g054480
- Solyc06g060160

Regulatory protein (2):
LOC101250357, Solyc08g008460

Matrix polysaccharide-trafficking kinesin (1):
LOC101247910

MapMan bin: Cell wall organisation > cellulose > cellulose synthase complex (CSC) > microtubule-dependent CSC insertion
Identifier: 21.1.1.4
Parent bin: Cell wall organisation > cellulose > cellulose synthase complex (CSC)
Child terms with annotated genes: Cell wall organisation > cellulose > cellulose synthase complex (CSC) > microtubule-dependent CSC insertion > microtubule-interacting protein (CC) (2); Cell wall organisation > cellulose > cellulose synthase complex (CSC) > microtubule-dependent CSC insertion > regulatory protein (CSI) (3); Cell wall organisation > cellulose > cellulose synthase complex (CSC) > microtubule-dependent CSC insertion > regulatory protein (CMU) (2); Cell wall organisation > cellulose > cellulose synthase complex (CSC) > microtubule-dependent CSC insertion > matrix polysaccharide-trafficking kinesin (FRA) (1)
